Organism: Trochodendron aralioides
Source: MapMan bin assignment (PLAZA 5.0)

S8-class protease (subtilisin) families (44):
TAR627G0218, TAR628G1197, TAR374G1356, TAR633G2570, TAR623G1387, TAR375G0166, TAR636G1738, TAR369G0585, TAR374G1460, TAR365G0336, TAR626G1164, TAR628G1564, TAR623G1184, TAR383G1084, TAR628G0265, TAR629G3210, TAR381G0290, TAR628G0813, TAR627G0921, TAR376G0513, TAR625G1379, TAR374G0334, TAR376G1037, TAR627G0463, TAR624G0979,
TAR628G1252, TAR628G0540, TAR376G0718, TAR365G0832, TAR627G0649, TAR383G0094, TAR623G0458, TAR381G0428, TAR628G0536, TAR362G0772, TAR375G1140, TAR624G1011, TAR374G0571, TAR626G1327, TAR628G0923, TAR628G1595, TAR376G0904, TAR628G0565, TAR381G1639

S9-class plastidial glutamyl (2):
TAR362G0927, TAR633G2306

S10-class carboxypeptidase (54):
TAR121G0004, TAR265G0004, TAR362G0746, TAR365G0217, TAR369G0076, TAR369G0266, TAR369G0325, TAR369G0633, TAR369G0862, TAR371G0940, TAR371G1245, TAR374G0094, TAR374G1221, TAR376G0416, TAR376G0848, TAR376G0946, TAR381G1020, TAR381G1084, TAR381G1145, TAR381G1640, TAR383G0377, TAR622G0208, TAR622G0388, TAR622G0419, TAR622G1237,
TAR623G0089, TAR623G0567, TAR623G1508, TAR623G1594, TAR624G0551, TAR625G0092, TAR625G0156, TAR625G0356, TAR625G0693, TAR625G0901, TAR625G1034, TAR625G1266, TAR625G1313, TAR626G0607, TAR626G1343, TAR627G1001, TAR628G0646, TAR628G1694, TAR629G2284, TAR633G1534, TAR633G1925, TAR633G2081, TAR633G2412, TAR636G0308, TAR636G1599,
TAR636G2288, TAR636G2887, TAR636G3430, TAR674G0002

S1-class protease (13):
TAR362G0613, TAR362G1097, TAR371G0382, TAR371G0404, TAR371G0427, TAR374G0579, TAR622G0566, TAR622G0661, TAR627G0692, TAR629G0889, TAR629G1635, TAR629G2625, TAR633G2047

S16-class protease (12):
TAR068G0006, TAR365G0568, TAR371G0053, TAR374G0800, TAR376G0822, TAR624G1263, TAR628G1250, TAR629G1015, TAR629G1078, TAR633G2402, TAR636G0454, TAR636G1039

S49-class plastidial protease (1):
TAR371G0026

S54-class protease (RBL)) (19):
TAR381G0113, TAR633G0169, TAR381G0368, TAR633G1943, TAR633G0985, TAR369G0459, TAR374G0080, TAR369G0277, TAR371G1142, TAR623G0554, TAR623G1191, TAR624G0864, TAR629G2525, TAR636G2006, TAR633G1124, TAR375G0636, TAR623G1267, TAR623G1611, TAR371G0785

S28-class carboxypeptidase (9):
TAR376G0185, TAR383G0222, TAR628G0715, TAR633G0035, TAR633G0694, TAR633G0961, TAR633G1185, TAR636G1698, TAR636G2326

Mitochondrion protease complex (5):
TAR626G1468, TAR375G0199, TAR381G0579, TAR374G1536, TAR381G1164

Chloroplast protease complex (19):
TAR375G0187, TAR622G0976, TAR622G0636, TAR622G0464, TAR374G1390, TAR633G1319, TAR629G2448, TAR362G0602, TAR629G1522, TAR636G0346, TAR633G0202, TAR375G1145, TAR362G0368, TAR622G0238, TAR636G0670, TAR371G0742, TAR628G0151, TAR374G0640, TAR625G1320

MapMan bin: Protein homeostasis > proteolysis > serine-type peptidase activities
Identifier: 19.4.2
Parent bin: Protein homeostasis > proteolysis
Child terms with annotated genes: Protein homeostasis > proteolysis > serine-type peptidase activities > S8-class protease (subtilisin) families (44); Protein homeostasis > proteolysis > serine-type peptidase activities > S9-class plastidial glutamyl peptidase (CGEP) (2); Protein homeostasis > proteolysis > serine-type peptidase activities > S10-class serine carboxypeptidase (SCPL) (54); Protein homeostasis > proteolysis > serine-type peptidase activities > S1-class protease (Deg) (13); Protein homeostasis > proteolysis > serine-type peptidase activities > S16-class protease (LON) (12); Protein homeostasis > proteolysis > serine-type peptidase activities > S49-class plastidial protease (SppA) (1); Protein homeostasis > proteolysis > serine-type peptidase activities > S54-class protease (RBL)) (19); Protein homeostasis > proteolysis > serine-type peptidase activities > S28-class serine carboxypeptidase (9); Protein homeostasis > proteolysis > serine-type peptidase activities > mitochondrion Clp-type protease complex (5); Protein homeostasis > proteolysis > serine-type peptidase activities > chloroplast Clp-type protease complex (19)
